A KEGG organism pathway
Organism: Flavobacterium sediminis (Prokaryotes > Bacteria > Bacteroidota > Flavobacterium)
Projected from a reference pathway through KEGG orthologs, so not all of it need apply to this organism.
Only part of this genome's gene assignments is listed here.

[Reaction sequence 1]
1) D-Ribulose 5-phosphate <=> D-Arabinose 5-phosphate. D-Arabinose 5-phosphate <=> D-Ribulose 5-phosphate (R01530, EC 5.3.1.13). Catalysed by arabinose-5-phosphate isomerase: DI487_03370.
2) D-Arabinose 5-phosphate => 3-Deoxy-D-manno-octulosonate 8-phosphate. 3-Deoxy-D-manno-octulosonate 8-phosphate + Orthophosphate <=> Phosphoenolpyruvate + D-Arabinose 5-phosphate + H2O (R03254, EC 2.5.1.55). Catalysed by 2-dehydro-3-deoxyphosphooctonate aldolase (KDO 8-P synthase): DI487_15765.
3) 3-Deoxy-D-manno-octulosonate 8-phosphate => 3-Deoxy-D-manno-octulosonate. 3-Deoxy-D-manno-octulosonate 8-phosphate + H2O <=> 3-Deoxy-D-manno-octulosonate + Orthophosphate (R03350, EC 3.1.3.45). Catalysed by 3-deoxy-D-manno-octulosonate 8-phosphate phosphatase (KDO 8-P phosphatase): DI487_00100.
4) 3-Deoxy-D-manno-octulosonate => CMP-3-deoxy-D-manno-octulosonate. CTP + 3-Deoxy-D-manno-octulosonate <=> Diphosphate + CMP-3-deoxy-D-manno-octulosonate (R03351, EC 2.7.7.38). Catalysed by 3-deoxy-manno-octulosonate cytidylyltransferase (CMP-KDO synthetase): kdsB (DI487_15220).

[Reaction sequence 2]
1) D-Glucose 1-phosphate => dTDP-glucose. dTTP + D-Glucose 1-phosphate <=> Diphosphate + dTDP-glucose (R02328, EC 2.7.7.24). Catalysed by glucose-1-phosphate thymidylyltransferase: rfbA (DI487_07135), DI487_07845.
2) dTDP-glucose => dTDP-4-oxo-6-deoxy-D-glucose. dTDP-glucose <=> dTDP-4-oxo-6-deoxy-D-glucose + H2O (R06513, EC 4.2.1.46). Catalysed by dTDP-glucose 4,6-dehydratase: rfbB (DI487_07130).
3) dTDP-4-oxo-6-deoxy-D-glucose <=> dTDP-4-dehydro-beta-L-rhamnose (R06514, EC 5.1.3.13). Catalysed by dTDP-4-dehydrorhamnose 3,5-epimerase: rfbC (DI487_07140).
4) dTDP-4-dehydro-beta-L-rhamnose => dTDP-L-rhamnose. dTDP-L-rhamnose + NADP+ <=> dTDP-4-dehydro-beta-L-rhamnose + NADPH + H+ (R02777, EC 1.1.1.133). Catalysed by dTDP-4-dehydrorhamnose reductase: rfbD (DI487_07145).

[Reaction sequence 3]
1) UDP-N-acetyl-alpha-D-glucosamine => UDP-N-acetyl-2-amino-2-deoxy-D-glucuronate. UDP-N-acetyl-alpha-D-glucosamine + 2 NAD+ + H2O <=> UDP-N-acetyl-2-amino-2-deoxy-D-glucuronate + 2 NADH + 2 H+ (R00421, EC 1.1.1.136). Catalysed by UDP-N-acetyl-D-glucosamine/UDP-N-acetyl-D-galactosamine dehydrogenase: DI487_03745.
2) UDP-N-acetyl-2-amino-2-deoxy-D-glucuronate <=> UDP-N-acetyl-D-galactosaminuronic acid (R08706, EC 5.1.3.45). Catalysed by UDP-N-acetylglucosamine/UDP-N-acetyl-alpha-D-glucosaminouronate 4-epimerase: DI487_03755.
3) From the substrate of step 1: UDP-N-acetyl-alpha-D-glucosamine <=> UDP-N-acetyl-D-galactosamine (R00418, EC 5.1.3.7). Catalysed by UDP-N-acetylglucosamine/UDP-N-acetyl-alpha-D-glucosaminouronate 4-epimerase: DI487_03755.
4) UDP-N-acetyl-D-galactosamine => UDP-N-acetyl-D-galactosaminuronic acid. UDP-N-acetyl-D-galactosamine + 2 NAD+ + H2O <=> UDP-N-acetyl-D-galactosaminuronic acid + 2 NADH + 2 H+ (R06894, EC 1.1.1.-). Catalysed by UDP-N-acetyl-D-glucosamine/UDP-N-acetyl-D-galactosamine dehydrogenase: DI487_03745.

[Reaction sequence 4]
1) GDP-mannose => GDP-4-dehydro-6-deoxy-D-mannose. GDP-mannose <=> GDP-4-dehydro-6-deoxy-D-mannose + H2O (R00888, EC 4.2.1.47). Catalysed by GDPmannose 4,6-dehydratase: gmd (DI487_07160).
2) GDP-4-dehydro-6-deoxy-D-mannose => GDP-L-fucose. GDP-L-fucose + NADP+ <=> GDP-4-dehydro-6-deoxy-D-mannose + NADPH + H+ (R05692, EC 1.1.1.271). Catalysed by GDP-L-fucose synthase: DI487_07155.

[Further reactions]
UDP-glucose => UDP-glucuronate. UDP-glucose + H2O + 2 NAD+ <=> UDP-glucuronate + 2 NADH + 2 H+ (R00286, EC 1.1.1.22). Catalysed by UDPglucose 6-dehydrogenase: DI487_03750.
UDP-2-acetamido-2-deoxy-alpha-D-ribo-hex-3-uluronate => UDP-2-acetamido-3-amino-2,3-dideoxy-alpha-D-glucuronate. UDP-2-acetamido-2-deoxy-alpha-D-ribo-hex-3-uluronate + L-Glutamate <=> UDP-2-acetamido-3-amino-2,3-dideoxy-alpha-D-glucuronate + 2-Oxoglutarate (R10141, EC 2.6.1.98). Catalysed by UDP-2-acetamido-2-deoxy-ribo-hexuluronate aminotransferase: DI487_09270.

This pathway is O-Antigen nucleotide sugar biosynthesis - Flavobacterium sediminis.
KEGG pathway fse00541
Class: Metabolism > Glycan biosynthesis and metabolism

[Modules complete in this genome]
CMP-KDO biosynthesis, ribulose-5P => CMP-KDO (M00063)
dTDP-L-Rha biosynthesis, Glc-1P => dTDP-L-Rha (M00793)
GDP-L-Fuc biosynthesis, GDP-Man => GDP-L-Fuc (M01016)
UDP-GalNAcA biosynthesis, UDP-GlcNAc => UDP-GalNAcA (M01036)
